superpathway of gibberellin GA12 biosynthesis

Organism: Arabidopsis thaliana Ler
Source: LerCyc enzyme list, placed on PMN pathways by enzyme name (computationally predicted pathway/genome database)

Identifier: PWY-5053
Pathway class: Gibberellin and Gibberellin Precursor Biosynthesis
Sub-pathways: GA12 biosynthesis; ent-kaurene biosynthesis I
Linked pathways: geranylgeranyl diphosphate -> geranylgeranyl diphosphate biosynthesis
Evidence in the reference record: computational

Summary (from the reference record of this pathway):
Note: The existence of this superpathway in poplar has been computationally predicted. A preliminary review by a curator indicates that the pathway might be relevant in poplar. Most importantly, GA12, which is derived from ent-kaurene, and many of its downstream products have been detected in Populus species [PMID 10888850, 11941469, 11867101, 19228336] and the steps of GA12 biosynthesis appear to be conserved among higher plants [PMID 16236158]. In addition, there is evidence for the transcription of a putative ent-copalyl diphosphate synthase in Populus tremula [PMID 16236158]. Nevertheless, the existence of this pathway in poplar has not been experimentally verified. For more information on the pathway please refer to the corresponding PlantCyc pathway linked to this page and please refer to the component subpathways linked to this pathway.

Reactions in order:
[ent-kaurene biosynthesis I]
1. geranylgeranyl diphosphate => (-)-ent-copalyl diphosphate (EC 5.5.1.13; 5.5.1.13-RXN)
   enzyme: ent-copalyl diphosphate synthase, encoded by GENE-AXX17_AT4G03490
2. (-)-ent-copalyl diphosphate => diphosphate + ent-kaurene (EC 4.2.3.19; 4.2.3.19-RXN)
   enzyme: ent-kaurene synthase, encoded by GENE-AXX17_AT1G74250
[GA12 biosynthesis]
3. H+ + ent-kaurene + dioxygen + NADPH => H2O + NADP+ + ent-kaurenol (EC 1.14.13.78; 1.14.13.78-RXN)
   enzyme: ent-kaur-16-ene oxidase, encoded by GENE-AXX17_AT5G25860
4. ent-kaurenol + NADPH + H+ + dioxygen => ent-kaurenal + NADP+ + 2 H2O (EC 1.14.13.78; RXN-5242)
   enzyme: ent-kaurenol 19-dehydrogenase, encoded by GENE-AXX17_AT5G25860
5. ent-kaurenal + NADPH + dioxygen => ent-kaur-16-en-19-oate + NADP+ + H2O (EC 1.14.13.78; RXN-7580)
   enzyme: ent-kaurenal 19-hydroxylase, encoded by GENE-AXX17_AT5G25860
6. H+ + ent-kaur-16-en-19-oate + dioxygen + NADPH => ent-7α-hydroxykaur-16-en-19-oate + H2O + NADP+ (EC 1.14.13.79; 1.14.13.79-RXN)
   enzyme: ent-kaurenoate monooxygenase, encoded by GENE-AXX17_AT1G04550, GENE-AXX17_AT2G28780
7. ent-7α-hydroxykaur-16-en-19-oate + NADPH + H+ + dioxygen => gibberellin A12-aldehyde + NADP+ + 2 H2O (EC 1.14.13.79; RXN1F-160)
   no enzyme is linked to this step in the database
8. gibberellin A12-aldehyde + NADPH + dioxygen => gibberellin A12 + NADP+ + H2O (EC 1.14.13.79; RXN1F-161)
   enzyme: GA12-aldehyde monooxygenase, encoded by GENE-AXX17_AT1G04550, GENE-AXX17_AT2G28780

Genes (5): GENE-AXX17_AT4G03490, GENE-AXX17_AT1G74250, GENE-AXX17_AT5G25860, GENE-AXX17_AT1G04550, GENE-AXX17_AT2G28780
